2-deoxy-D-ribose 1-phosphate degradation in Natronoarchaeum philippinense

Class: Carbohydrate degradation. Proteins placed by automatic annotation (unreviewed entries).

Sub-pathway: D-glyceraldehyde 3-phosphate and acetaldehyde from 2-deoxy-alpha-D-ribose 1-phosphate
Step 2 of 2: deoxyribose-phosphate aldolase (EC 4.1.2.4). Genes: deoC (SAMN06269185_1361, A0A285NGJ3)
  2-deoxy-D-ribose 5-phosphate = D-glyceraldehyde 3-phosphate + acetaldehyde [RHEA:12821]
